Pseudomonas bambusae RC10

Carbohydrate-active enzymes of this genome, by CAZy family (locus or protein name [GenBank protein]).
Taxonomy ID: 3139142
Lineage: cellular organisms; Bacteria; Pseudomonadati; Pseudomonadota; Gammaproteobacteria; Pseudomonadales; Pseudomonadaceae; Pseudomonas
Glycoside Hydrolases (GH) in 35 proteins; GlycosylTransferases (GT) in 57 proteins; Polysaccharide Lyases (PL) in 3 proteins; Carbohydrate Esterases (CE) in 3 proteins; Auxiliary Activitys (AA) in 1 proteins; Carbohydrate-Binding Modules (CBM) in 7 proteins

GH3 (5): AAEO81_18660 [WZO59556.1]; AAEO81_06780 (BglX) [WZO62941.1]; AAEO81_19945 (NagZ) [WZO64731.1]; AAEO81_18155 [WZO59468.1]; AAEO81_18590 (fragment) [WZO59544.1]
GH5 (1): AAEO81_00895 [WZO61861.1]
GH13 (4): AAEO81_16485 (TreS) [WZO59156.1]; AAEO81_14960 (TreS) [WZO64474.1]; AAEO81_18065 [WZO59450.1]; AAEO81_16480 [WZO59155.1]
GH15 (2): AAEO81_18010 [WZO59440.1]; AAEO81_13125 [WZO64122.1]
GH17 (1): AAEO81_23715 [WZO60500.1]
GH17+GT2 (1): AAEO81_24775 [WZO60702.1]
GH23 (4): AAEO81_15855 [WZO64698.1]; AAEO81_20010 [WZO59812.1]; AAEO81_12970 [WZO64091.1]; AAEO81_25155 (MltF) [WZO60774.1]
GH23+CBM50+CBM50+CBM50 (1): AAEO81_22485 [WZO60269.1]
GH39 (3): AAEO81_20200 [WZO59849.1]; AAEO81_22020 [WZO60182.1]; AAEO81_00630 [WZO61810.1]
GH73 (1): AAEO81_21790 (FlgJ) [WZO60143.1]
GH77 (1): AAEO81_18060 (MalQ) [WZO59449.1]
GH102 (1): AAEO81_18410 [WZO64717.1]
GH103 (2): AAEO81_03875 (MltB) [WZO62408.1]; AAEO81_03905 [WZO62414.1]
GH104 (1): AAEO81_22575 [WZO60286.1]
GH186 (2): AAEO81_28760 [WZO61432.1]; AAEO81_00620 [WZO61808.1]
GHnc (3): AAEO81_00910 [WZO64835.1]; AAEO81_09950 (MltG) [WZO63514.1]; AAEO81_03880 [WZO62409.1]
GT2 (19): AAEO81_20255 [WZO59858.1]; AAEO81_21900 [WZO60163.1]; AAEO81_21735 [WZO60132.1]; AAEO81_25490 [WZO60836.1]; AAEO81_28110 [WZO61310.1]; AAEO81_04435 [WZO62510.1]; AAEO81_28415 [WZO61366.1]; AAEO81_04525 [WZO62528.1]; AAEO81_04535 [WZO62530.1]; AAEO81_00885 [WZO61859.1]; AAEO81_04170 [WZO62463.1]; AAEO81_11520 [WZO63812.1]; AAEO81_21985 [WZO60175.1]; AAEO81_05600 (Alg8) [WZO62724.1]; AAEO81_22010 [WZO60180.1]; AAEO81_23175 [WZO60399.1]; AAEO81_28755 (MdoH) [WZO61431.1]; AAEO81_07110 [WZO63002.1]; AAEO81_18170 [WZO59471.1]
GT2+GT2 (1): AAEO81_21775 [WZO60140.1]
GT2+GT2+GT4 (1): AAEO81_04545 [WZO62532.1]
GT4 (12): AAEO81_28165 [WZO61320.1]; AAEO81_20195 [WZO59848.1]; AAEO81_22015 [WZO60181.1]; AAEO81_04385 [WZO62502.1]; AAEO81_22035 [WZO60185.1]; AAEO81_04430 [WZO62509.1]; AAEO81_05285 (fragment) [WZO62665.1]; AAEO81_22025 [WZO60183.1]; AAEO81_07765 [WZO63115.1]; AAEO81_28130 [WZO61313.1]; AAEO81_20205 [WZO59850.1]; AAEO81_20210 [WZO59851.1]
GT5 (1): AAEO81_18050 (GlgA) [WZO59448.1]
GT9 (2): AAEO81_28170 (WaaC) [WZO61321.1]; AAEO81_28175 (WaaF) [WZO61322.1]
GT19 (1): AAEO81_24660 (LpxB) [WZO64769.1]
GT26 (1): AAEO81_00900 [WZO61862.1]
GT28 (1): AAEO81_06245 (MurG) [WZO62840.1]
GT30 (1): AAEO81_28060 (WaaA) [WZO61300.1]
GT35 (1): AAEO81_28775 [WZO61435.1]
GT51 (4): AAEO81_28610 [WZO61403.1]; AAEO81_02145 (MtgA) [WZO62087.1]; AAEO81_04700 (MrcB) [WZO62559.1]; AAEO81_27325 (PbpC) [WZO64800.1]
GT104 (1): AAEO81_09610 (EarP) [WZO63454.1]
GT119 (2): AAEO81_03870 (RodA) [WZO64589.1]; AAEO81_06240 (FtsW) [WZO64614.1]
GTnc (5): AAEO81_20760 [WZO59950.1]; AAEO81_28115 [WZO61311.1]; AAEO81_21715 (PseG) [WZO60128.1]; AAEO81_07775 [WZO63117.1]; AAEO81_14605 (fragment) [WZO64406.1]
GTnc+GT4 (1): AAEO81_04465 [WZO62516.1]
PL5 (1): AAEO81_05570 [WZO62719.1]
PL7 (2): AAEO81_20940 [WZO59982.1]; AAEO81_28315 [WZO61347.1]
CE4 (1): AAEO81_21350 (PuuE) [WZO60058.1]
CE9 (1): AAEO81_25125 (NagA) [WZO60769.1]
CE11 (1): AAEO81_06275 (LpxC) [WZO62846.1]
AA10+CBM73 (1): AAEO81_28550 [WZO61391.1]
CBM48+GH13 (2): AAEO81_16490 (GlgB) [WZO59157.1]; AAEO81_18075 (GlgX) [WZO59452.1]
CBM50 (3): AAEO81_24575 [WZO60664.1]; AAEO81_00980 [WZO61876.1]; AAEO81_27895 [WZO61268.1]